Various types of N-glycan biosynthesis in Coprinopsis cinerea (strain Okayama-7 / 130 / ATCC MYA-4618 / FGSC 9003)
Subsystem of Path2Models BMID000000141739, a genome-scale metabolic model of Coprinopsis cinerea (strain Okayama-7 / 130 / ATCC MYA-4618 / FGSC 9003). It holds 10 reactions and 19 genes.
The model assigns no subsystems; reactions are grouped by the KEGG pathway of their KEGG reaction, so a group may be only a fragment of its pathway. Arrows are two-way because the pipeline did not curate directions.

1. R05982_c, EC 3.2.1.113
   4 H2O + MNXM6479 <-> 4 D-mannopyranose + MNXM9328  (intracellular)
   Genes: CC1G_00625 or CC1G_01001 or CC1G_05774 or CC1G_09005 or CC1G_11067 or CC1G_11283

2. alpha 1,2-mannosyloligosaccharide alpha-D-mannohydrolase, EC 3.2.1.113
   H2O + MNXM6479 <-> D-mannopyranose + MNXM7899  (intracellular)
   Genes: CC1G_00625 or CC1G_01001 or CC1G_05774 or CC1G_09005 or CC1G_11067 or CC1G_11283

3. R05976_c, EC 2.4.99.18
   Dolichyl diphosphate + MNXM9288 <-> Protein asparagine + MNXM9308  (intracellular)
   Genes: CC1G_15851 or CC1G_00297 or CC1G_00458 or CC1G_04233 or CC1G_07671 or CC1G_09176

4. GDP-D-mannose:D-Man-alpha-(1->3)-D-Man-beta-(1->4)-D-GlcNAc-beta-(1->4)-D-GlcNAc-diphosphodolichol alpha-6-mannosyltransferase, EC 2.4.1.257
   GDP(2-) + MNXM9296 <-> alpha-D-Mannosyl-beta-D-mannosyl-diacetylchitobiosyldiphosphodolichol + GDP-alpha-D-mannose  (intracellular)
   Genes: CC1G_04804

5. GDPmannose:glycolipid 1,3-alpha-D-mannosyltransferase, EC 2.4.1.132
   GDP(2-) + alpha-D-Mannosyl-beta-D-mannosyl-diacetylchitobiosyldiphosphodolichol <-> beta-D-Mannosyldiacetylchitobiosyldiphosphodolichol + GDP-alpha-D-mannose  (intracellular)
   Genes: CC1G_04804

6. GDPmannose:chitobiosyldiphosphodolichol beta-D-mannosyltransferase, EC 2.4.1.142
   GDP(2-) + beta-D-Mannosyldiacetylchitobiosyldiphosphodolichol <-> N,N'-Diacetylchitobiosyldiphosphodolichol + GDP-alpha-D-mannose  (intracellular)
   Genes: CC1G_03729

7. UDP-N-acetyl-D-glucosamine:N-acetyl-D-glucosaminyl diphosphodolichol N-acetyl-D-glucosaminyltransferase, EC 2.4.1.141
   H(+) + UDP + N,N'-Diacetylchitobiosyldiphosphodolichol <-> UDP-N-acetyl-alpha-D-glucosamine(2-) + N-Acetyl-D-glucosaminyldiphosphodolichol  (intracellular)
   Genes: CC1G_04560 or CC1G_03923

8. MNXR36298_i, EC 2.4.1.260
   Dolichyl phosphate + MNXM9273 <-> Dolichyl phosphate D-mannose + MNXM9265  (intracellular)
   Genes: CC1G_11662

9. R06258_c, EC 2.4.1.258
   Dolichyl phosphate + MNXM9262 <-> Dolichyl phosphate D-mannose + (alpha-D-Mannosyl)4-beta-D-mannosyl-diacetylchitobiosyldiphosphodolichol  (intracellular)
   Genes: CC1G_13978

10. R06261_c, EC 2.4.1.261
   Dolichyl phosphate D-mannose + MNXM9273 <-> (alpha-D-Mannosyl)8-beta-D-mannosyl-diacetylchitobiosyldiphosphodolichol + Dolichyl phosphate  (intracellular)
   Genes: CC1G_01873

Genes: CC1G_04560, CC1G_03923, CC1G_11662, CC1G_13978, CC1G_00625, CC1G_01001, CC1G_05774, CC1G_09005, CC1G_11067, CC1G_11283, CC1G_15851, CC1G_00297, CC1G_00458, CC1G_04233, CC1G_07671, CC1G_09176, CC1G_04804, CC1G_03729, CC1G_01873